L-arginine biosynthesis in Gopherus agassizii

Class: Amino-acid biosynthesis. Proteins placed by automatic annotation (unreviewed entries).

Sub-pathway: L-arginine from L-ornithine and carbamoyl phosphate
Step 2 of 3: argininosuccinate synthase (EC 6.3.4.5). Genes: ENSGAGG00000014094.1 (A0A452HV90)
  L-citrulline + L-aspartate + ATP = 2-(N(omega)-L-arginino)succinate + AMP + diphosphate + H(+) [RHEA:10932]
